# Cell cycle organisation > mitosis and meiosis > meiotic recombination > meiotic double strand break initiation > meiotic topoisomerase-VI complex > accessory component MIDGET

Organism: Sorghum bicolor
Source: MapMan bin assignment (PLAZA 5.0)

Genes assigned to this bin (1):
- LOC110435018 (DNA-binding protein BIN4)

Identifier: 13.3.5.2.1.3
Parent bin: Cell cycle organisation > mitosis and meiosis > meiotic recombination > meiotic double strand break initiation > meiotic topoisomerase-VI complex
